EMBL GEMs Moritella dasanensis ArB 0140: Oxidative Phosphorylation
Organism: Moritella dasanensis ArB 0140
33 reactions and 42 genes.
The model file names no subsystems; reactions are grouped by the subsystem or pathway that their identifiers have in BiGG, VMH, KEGG or MetaCyc, so a group may be only a fragment of its pathway.

reaction | equation | compartment | EC | gene rule | PMID
Cytochrome oxidase bd (ubiquinol-8: 2 protons) | 2 H+ [cytosol] + 0.5 O2 [cytosol] + Ubiquinol-8 [cytosol] → H2O [cytosol] + Ubiquinone-8 [cytosol] + 2 H+ [extracellular space] | several | - | WP_017220016.1 and WP_017220017.1 | -
Cytochrome oxidase bd (ubiquinol-8: 2 protons) (periplasm) | 2 H+ [cytosol] + 0.5 O2 [cytosol] + Ubiquinol-8 [cytosol] → H2O [cytosol] + Ubiquinone-8 [cytosol] + 2 H+ [periplasm] | several | - | WP_017220016.1 and WP_017220017.1 | -
Glycerol-3-phosphate dehydrogenase (ubiquinone-8) | Glycerol 3-phosphate + Ubiquinone-8 → Dihydroxyacetone phosphate + Ubiquinol-8 | cytosol | - | WP_017219720.1 or WP_017222830.1 or (WP_017220935.1 and WP_017220936.1) or (WP_017220934.1 and WP_017220935.1 and WP_017220936.1) | -
L-Lactate dehydrogenase (ubiquinone) | L-Lactate + Ubiquinone-8 → Pyruvate + Ubiquinol-8 | cytosol | 1.1.2.3 | WP_017220760.1 and WP_017220761.1 and WP_017220762.1 | -
NADH dehydrogenase (ubiquinone-8 ) | H+ + NADH + Ubiquinone-8 → NAD+ + Ubiquinol-8 | cytosol | - | WP_017221827.1 | -
NADPH Quinone Reductase (Ubiquinone-8) | H+ + NADPH + Ubiquinone-8 → NADP+ + Ubiquinol-8 | cytosol | - | WP_017223760.1 | -
NAD transhydrogenase | NAD+ + NADPH → NADH + NADP+ | cytosol | 1.6.1.3 | WP_017219598.1 and WP_017219599.1 | -
Nitrite Reductase (NADH) | 5 H+ + 3 NADH + Nitrite → 2 H2O + 3 NAD+ + Ammonium | cytosol | 1.7.1.4 | (WP_017220117.1 and WP_017220118.1) or (WP_017220117.1 and WP_017221798.1) or (WP_017221797.1 and WP_017221798.1) | -
QRr | H+ + NADPH + Ubiquinone → NADP+ + Ubiquinol | cytosol | - | WP_017223760.1 | -
Succinate dehyrdogenase | FADH2 + Ubiquinone-8 → FAD + Ubiquinol-8 | cytosol | - | WP_017222222.1 and WP_017222223.1 and WP_017222224.1 and WP_017222225.1 | -
NAD(P) transhydrogenase | NADH [cytosol] + NADP+ [cytosol] + 2 H+ [extracellular space] → 2 H+ [cytosol] + NAD+ [cytosol] + NADPH [cytosol] | several | 1.6.1.1 | WP_017219598.1 and WP_017219599.1 | -
NAD(P) transhydrogenase (periplasm) | NADH [cytosol] + NADP+ [cytosol] + 2 H+ [periplasm] → 2 H+ [cytosol] + NAD+ [cytosol] + NADPH [cytosol] | several | 1.6.1.1 | WP_017219598.1 and WP_017219599.1 | -
Thioredoxin reductase (NADPH) | H+ + NADPH + Oxidized thioredoxin → NADP+ + Reduced thioredoxin | cytosol | 1.8.1.9 | WP_017220461.1 or WP_017223705.1 or (WP_017220910.1 and WP_017223705.1) or (WP_017223656.1 and WP_017223705.1) | -
CYO1b | 0.5 O2 + 2 Ferrocytochrome c C42H53FeN8O6S2 → H2O + 2 Ferricytochrome c | cytosol | - | WP_017220326.1 and WP_017220327.1 and WP_017220329.1 and WP_026006054.1 | -
CYO1 KT | 2 H+ [cytosol] + Ubiquinol-8 [cytosol] + 2 Ferricytochrome c [cytosol] → Ubiquinone-8 [cytosol] + 2 H+ [periplasm] + 2 Ferrocytochrome c C42H53FeN8O6S2 [cytosol] | several | - | WP_017221716.1 and WP_017221717.1 and WP_017221718.1 | -
Cytochrome oxidase bd (menaquinol-8: 2 protons) (periplasm) | 2 H+ [cytosol] + Menaquinol 8 [cytosol] + 0.5 O2 [cytosol] → H2O [cytosol] + Menaquinone 8 [cytosol] + 2 H+ [periplasm] | several | - | WP_017220016.1 and WP_017220017.1 | -
Glycerol-3-phosphate dehydrogenase (menaquinone-8) | Glycerol 3-phosphate + Menaquinone 8 → Dihydroxyacetone phosphate + Menaquinol 8 | cytosol | - | WP_017222830.1 or (WP_017220935.1 and WP_017220936.1) or (WP_017220934.1 and WP_017220935.1 and WP_017220936.1) | -
Dimethyl sulfoxide reductase (Menaquinol 8) | Menaquinol 8 [cytosol] + Dimethyl sulfoxide [extracellular space] → Menaquinone 8 [cytosol] + Dimethyl sulfide [extracellular space] + H2O [extracellular space] | several | - | WP_017220639.1 and WP_017220640.1 | -
L-Lactate dehydrogenase (menaquinone) | L-Lactate + Menaquinone 8 → Menaquinol 8 + Pyruvate | cytosol | 1.1.2.3 | WP_017220760.1 and WP_017220761.1 and WP_017220762.1 | -
Dimethyl sulfoxide reductase (Menaquinol 8) (periplasm) | Menaquinol 8 [cytosol] + Dimethyl sulfoxide [periplasm] → Menaquinone 8 [cytosol] + Dimethyl sulfide [periplasm] + H2O [periplasm] | several | - | WP_017220639.1 and WP_017220640.1 | -
NADH dehydrogenase (menaquinone-8 & 0 protons) | H+ + Menaquinone 8 + NADH → Menaquinol 8 + NAD+ | cytosol | - | WP_017221827.1 or WP_017223282.1 | -
Tetrathionate Dehydrogenase menaquinone 8  periplasm | Menaquinol 8 [cytosol] + Tetrathionate [periplasm] → Menaquinone 8 [cytosol] + 2 H+ [periplasm] + 2 Thiosulfate [periplasm] | several | - | - | -
NADPH Quinone Reductase (Menaquinone-8) | H+ + Menaquinone 8 + NADPH → Menaquinol 8 + NADP+ | cytosol | - | WP_017223282.1 | -
Trimethylamine N-oxide reductase (menaquinol 8) | Menaquinol 8 [cytosol] + H+ [extracellular space] + Trimethylamine N-oxide [extracellular space] → Menaquinone 8 [cytosol] + H2O [extracellular space] + Trimethylamine [extracellular space] | several | - | (WP_017220639.1 and WP_017220640.1) or (WP_017222484.1 and WP_017222485.1) | -
Trimethylamine N-oxide reductase (menaquinol 8) (periplasm) | Menaquinol 8 [cytosol] + H+ [periplasm] + Trimethylamine N-oxide [periplasm] → Menaquinone 8 [cytosol] + H2O [periplasm] + Trimethylamine [periplasm] | several | - | (WP_017220639.1 and WP_017220640.1) or (WP_017222484.1 and WP_017222485.1) | -
Dimethyl sulfoxide reductase (Demethylmenaquinol 8) | 2-Demethylmenaquinol 8 [cytosol] + Dimethyl sulfoxide [extracellular space] → 2-Demethylmenaquinone 8 [cytosol] + Dimethyl sulfide [extracellular space] + H2O [extracellular space] | several | - | WP_017220639.1 and WP_017220640.1 | -
Glycerol-3-phosphate dehydrogenase (demethylmenaquinone-8) | 2-Demethylmenaquinone 8 + Glycerol 3-phosphate → 2-Demethylmenaquinol 8 + Dihydroxyacetone phosphate | cytosol | 1.1.99.5 | WP_017222830.1 or (WP_017220935.1 and WP_017220936.1) or (WP_017220934.1 and WP_017220935.1 and WP_017220936.1) | -
Dimethyl sulfoxide reductase (Demethylmenaquinol 8) (periplasm) | 2-Demethylmenaquinol 8 [cytosol] + Dimethyl sulfoxide [periplasm] → 2-Demethylmenaquinone 8 [cytosol] + Dimethyl sulfide [periplasm] + H2O [periplasm] | several | - | WP_017220639.1 and WP_017220640.1 | -
NADH dehydrogenase (demethylmenaquinone-8 & 0 protons) | 2-Demethylmenaquinone 8 + H+ + NADH → 2-Demethylmenaquinol 8 + NAD+ | cytosol | - | WP_017221827.1 | -
Trimethylamine N-oxide reductase (demethylmenaquinol 8) | 2-Demethylmenaquinol 8 [cytosol] + H+ [extracellular space] + Trimethylamine N-oxide [extracellular space] → 2-Demethylmenaquinone 8 [cytosol] + H2O [extracellular space] + Trimethylamine [extracellular space] | several | - | (WP_017220639.1 and WP_017220640.1) or (WP_017222484.1 and WP_017222485.1) | -
Trimethylamine N-oxide reductase (demethylmenaquinol 8) (periplasm) | 2-Demethylmenaquinol 8 [cytosol] + H+ [periplasm] + Trimethylamine N-oxide [periplasm] → 2-Demethylmenaquinone 8 [cytosol] + H2O [periplasm] + Trimethylamine [periplasm] | several | - | (WP_017220639.1 and WP_017220640.1) or (WP_017222484.1 and WP_017222485.1) | -
Fumarate reductase | Fumarate + Ubiquinol-8 → Ubiquinone-8 + Succinate | cytosol | - | WP_017222325.1 and WP_017222326.1 and WP_017222327.1 and WP_026006250.1 | -
Succinate dehydrogenase (irreversible) | Ubiquinone-8 + Succinate → Fumarate + Ubiquinol-8 | cytosol | - | WP_017222222.1 and WP_017222223.1 and WP_017222224.1 and WP_017222225.1 | -

Genes: WP_017220326.1, WP_017220327.1, WP_017220329.1, WP_026006054.1, WP_017221716.1, WP_017221717.1, WP_017221718.1, WP_017220016.1, WP_017220017.1, WP_017220639.1, WP_017220640.1, WP_017222325.1, WP_017222326.1, WP_017222327.1, WP_026006250.1, WP_017219720.1, WP_017222830.1, WP_017220935.1, WP_017220936.1, WP_017220934.1, WP_017220760.1, WP_017220761.1, WP_017220762.1, WP_017221827.1, WP_017223282.1, WP_017223760.1, WP_017219598.1, WP_017219599.1, WP_017220117.1, WP_017220118.1, WP_017221798.1, WP_017221797.1, WP_017222222.1, WP_017222223.1, WP_017222224.1, WP_017222225.1, WP_017222484.1, WP_017222485.1, WP_017220461.1, WP_017223705.1, WP_017220910.1, WP_017223656.1